TCA cycle nutrient use and invasiveness of ovarian cancer
Sus scrofa pathway, WikiPathways WP2868
This pathway was inferred from Homo sapiens pathway WP2868.gpml (WP2868_r137132) with a 100.0% conversion rate.
Classified as: reproductive system disease; altered citric acid cycle pathway; cancer pathway; ovarian cancer; cancer

Schematic showing the shift in nutrient utilization in TCA cycle with increasing degree of invasiveness. Low-invasive ovarian cancer (OVCA) cells are glucose dependent for their TCA cycle pool. With increasing invasiveness in cancer cells, dominant nutrient which feeds the TCA cycle shifts from glucose to Gln. In high-invasive OVCA cells, Gln dominates the TCA cycle. In low-invasive OVCA cells, glucose activates Jak1, which activates STAT3 by tyrosine phosphorylation, thereby regulating glycolysis in cancer cells. In highinvasive OVCA cells, besides glucose's role in activating STAT3 tyrosine phosphorylation, glutamine activates JAK1 through TCA cycle to further activate STAT3 by tyrosine phosphorylation and thus regulate glycolysis. Further, Gln activates Erk1/2, which subsequently activates STAT3 by serine phosphorylation selectively in high-invasive OVCA cells. The serine phosphorylation of STAT3 enhances oxidative phosphorylation in mitochondria by interaction with mitochondrial complexes I and II, thereby increasing TCA cycle activity in high-invasive OVCA cells. Protein phosphorylation sites were added based on information from PhosphoSitePlus (R), www.phosphosite.org.

Proteins on this pathway have targeted assays available via the CPTAC Assay Portal.

Interactions (the order is not curated; it follows the arrows of the diagram):
1. Low-invasive ovarian cancer leads to High-invasive ovarian cancer
2. Glucose leads to EGFR
3. EGFR leads to JAK1
4. JAK1 leads to STAT3 {P at Tyr705}
5. D-Glutamine leads to (MAPK3, MAPK1)
6. D-Glutamine leads to [TCA cycle] [mitochondria]
7. (MAPK3, MAPK1) leads to STAT3 {P at Ser727}
8. STAT3 {P at Ser727} leads to [TCA cycle] [mitochondria]
9. [TCA cycle] [mitochondria] leads to STAT3 {P at Tyr705}
10. STAT3 {P at Tyr705} leads to Glucose
11. Glucose leads to Pyruvate
12. Pyruvate leads to Lactate (promoted by STAT3 {P at Tyr705})

Genes and proteins (5): STAT3, MAPK3, JAK1, MAPK1, EGFR

Metabolites: Lactate (HMDB0000190), D-Glutamine (HMDB0003423), Pyruvate (HMDB0000243), Glucose (HMDB0000122)

Linked pathways: TCA cycle
Diagram labels: Legend; Cancer stage; Complex I NADH-ubiquinone; Complex II Succinate-ubiquinone; Mitochondria
Literature for components:
- STAT3 {P at Tyr705}: PMID 24799285
- STAT3 {P at Ser727}: PMID 24799285
References:
- Yang L et al. (2014) Metabolic shifts toward glutamine regulate tumor growth, invasion and bioenergetics in ovarian cancer. Mol Syst Biol. PMID 24799285
- Hornbeck PV et al. (2015) PhosphoSitePlus, 2014: mutations, PTMs and recalibrations. Nucleic Acids Res. PMID 25514926